EMBL GEMs Microbacterium yannicii PS01: Inorganic Ion Transport and Metabolism
Organism: Microbacterium yannicii PS01
18 reactions and 13 genes.
The model file names no subsystems; reactions are grouped by the subsystem or pathway that their identifiers have in BiGG, VMH, KEGG or MetaCyc, so a group may be only a fragment of its pathway.

1. Chloride transport out via proton antiport (2:1) (periplasm) (CLt3_2pp)
   H+ [cytosol] + 2 Chloride [periplasm] -> 2 Chloride [cytosol] + H+ [periplasm]
   Genes: WP_019180332.1

2. Iron (II) transport via ABC system (periplasm) (FE2abcpp)
   ATP [cytosol] + H2O [cytosol] + Fe2+ [periplasm] -> ADP [cytosol] + Fe2+ [cytosol] + H+ [cytosol] + Phosphate [cytosol]
   Genes: WP_019180265.1 or WP_019180554.1

3. Iron (II) transport in via proton symport (periplasm) (FE2t2pp)
   Fe2+ [periplasm] + H+ [periplasm] -> Fe2+ [cytosol] + H+ [cytosol]
   Genes: WP_019180380.1

4. Ferroxidase (FEROpp), EC 1.16.3.1
   4 Fe2+ + 4 H+ + O2 -> 4 Fe3+ + 2 H2O  (periplasm)

5. Potassium transport out via proton antiport (periplasm) (Kt3pp)
   Potassium [cytosol] + H+ [periplasm] -> H+ [cytosol] + Potassium [periplasm]
   Genes: WP_019180846.1 or WP_040568930.1

6. Magnesium (Mg+2) ABC transporter (ubtake, periplasm) (MG2uabcpp), EC 3.6.3.2
   ATP [cytosol] + H2O [cytosol] + Magnesium [periplasm] -> ADP [cytosol] + H+ [cytosol] + Magnesium [cytosol] + Phosphate [cytosol]
   Genes: WP_019179793.1 or WP_019179864.1

7. Manganese (Mn+2) transport out via proton antiport (periplasm) (MN2t3pp)
   Mn2+ [cytosol] + H+ [periplasm] -> H+ [cytosol] + Mn2+ [periplasm]
   Genes: WP_019179839.1 or WP_019182088.1

8. Sodium proton antiporter (H:NA is 2) (periplasm) (NAt3_2pp)
   Sodium [cytosol] + 2 H+ [periplasm] -> 2 H+ [cytosol] + Sodium [periplasm]
   Genes: WP_019181840.1 or WP_083866154.1

9. Sodium transport out via proton antiport (cytoplasm to periplasm) (NAt3pp)
   Sodium [cytosol] + H+ [periplasm] -> H+ [cytosol] + Sodium [periplasm]
   Genes: WP_019180846.1 or WP_040568930.1

10. Ammonia reversible transport (periplasm) (NH4tpp)
   Ammonium [periplasm] <-> Ammonium [cytosol]
   Genes: none (spontaneous)

11. Nitrate transport in via nitrite antiport (periplasm) (NO3t7pp)
   Nitrite [cytosol] + Nitrate [periplasm] -> Nitrate [cytosol] + Nitrite [periplasm]
   Genes: WP_019179150.1

12. O2 transport via diffusion (periplasm) (O2tpp)
   O2 [periplasm] <-> O2 [cytosol]
   Genes: none (spontaneous)

13. Cobalt (Co+2) transport out via proton antiport (periplasm) (COBALT2t3pp)
   Co2+ [cytosol] + H+ [periplasm] -> H+ [cytosol] + Co2+ [periplasm]
   Genes: WP_019179839.1 or WP_019182088.1

14. Cobalt transport in via permease (no H+) (COBALT2tpp)
   Co2+ [periplasm] -> Co2+ [cytosol]

15. Nickle (Ni+2) transport out via proton antiport (periplasm) (NI2t3pp)
   Nickel [cytosol] + H+ [periplasm] -> H+ [cytosol] + Nickel [periplasm]
   Genes: WP_019179839.1 or WP_019182088.1

16. Nickel (+2) transport in via permease (no H+) (NI2tpp)
   Nickel [periplasm] -> Nickel [cytosol]

17. Zinc (Zn+2) transport out via proton antiport (periplasm) (ZN2t3pp)
   Zinc [cytosol] + H+ [periplasm] -> H+ [cytosol] + Zinc [periplasm]
   Genes: WP_019179839.1 or WP_019182088.1

18. Zinc transport in via permease (no H+) (ZN2tpp)
   Zinc [periplasm] -> Zinc [cytosol]

Genes: WP_019180332.1, WP_019179839.1, WP_019182088.1, WP_019180265.1, WP_019180554.1, WP_019180380.1, WP_019180846.1, WP_040568930.1, WP_019179793.1, WP_019179864.1, WP_019181840.1, WP_083866154.1, WP_019179150.1